Organism: Rubrobacter xylanophilus DSM 9941, genome GCF_000014185.1 (Actinomycetota); 9 of 12 orthologous groups of one pathway present.

- ModA, ABC-type molybdate transport system, periplasmic component (COG0725): RXYL_RS13225 (WP_011565576.1, 286 aa)
- MoaA, GTP 3',8-cyclase MoaA (COG2896; EC 4.1.99.22): RXYL_RS05190 (WP_011564003.1, 328 aa)
  GTP + AH2 + S-adenosyl-L-methionine = (8S)-3',8-cyclo-7,8-dihydroguanosine 5'-triphosphate + 5'-deoxyadenosine + L-methionine + A + H(+)
- MoaC, Molybdenum cofactor biosynthesis enzyme MoaC (COG0315; EC 4.6.1.17): RXYL_RS09940 (WP_041329060.1, 151 aa)
  (8S)-3',8-cyclo-7,8-dihydroguanosine 5'-triphosphate = cyclic pyranopterin phosphate + diphosphate
- MoaE, Molybdopterin synthase catalytic subunit MoaE (COG0314; EC 2.8.1.12): RXYL_RS12725 (WP_011565479.1, 146 aa)
  2 [molybdopterin-synthase sulfur-carrier protein]-C-terminal-Gly-aminoethanethioate + cyclic pyranopterin phosphate + H2O = molybdopterin + 2 [molybdopterin-synthase sulfur-carrier protein]-C-terminal Gly-Gly + 2 H(+)
- MoaD, Molybdopterin synthase sulfur carrier subunit MoaD (COG1977; EC 2.8.1.12): RXYL_RS03715 (WP_011563730.1, 91 aa), RXYL_RS12720 (WP_011565478.1, 82 aa)
  2 [molybdopterin-synthase sulfur-carrier protein]-C-terminal-Gly-aminoethanethioate + cyclic pyranopterin phosphate + H2O = molybdopterin + 2 [molybdopterin-synthase sulfur-carrier protein]-C-terminal Gly-Gly + 2 H(+)
- MobA, Molybdopterin-guanine dinucleotide biosynthesis protein A (COG0746; EC 2.7.7.77): RXYL_RS06375 (WP_049761254.1, 193 aa)
  Mo-molybdopterin + GTP + H(+) = Mo-molybdopterin guanine dinucleotide + diphosphate
- ThiF, Molybdopterin biosynthesis adenylyltransferase (COG0476; EC 2.7.7.80): RXYL_RS03710 (WP_011563729.1, 392 aa)
  [molybdopterin-synthase sulfur-carrier protein]-C-terminal Gly-Gly + ATP + H(+) = [molybdopterin-synthase sulfur-carrier protein]-C-terminal Gly-Gly-AMP + diphosphate
- MoeA, Molybdopterin Mo-transferase (COG0303; EC 2.10.1.1): RXYL_RS14930 (WP_011565905.1, 409 aa)
  adenylyl-molybdopterin + molybdate = Mo-molybdopterin + AMP + H(+)
- MoaB, Molybdopterin adenylyltransferase MoaB/MogA (COG0521; EC 2.7.7.75): RXYL_RS05710 (WP_011564106.1, 174 aa)
  molybdopterin + ATP + H(+) = adenylyl-molybdopterin + diphosphate
Not found in this genome: ModB (COG4149), ModC (COG4148), MobB (COG1763)

Pathway or system: Molybdopterin biosynthesis.
